Vitamin B2 metabolism in Staphylococcus xylosus DMB3 Bh1
Subsystem of AGORA2 Staphylococcus xylosus DMB3 Bh1, a genome-scale metabolic model of Staphylococcus xylosus DMB3 Bh1, version 2.01. It holds 12 reactions and 11 genes.

1. 3,4-Dihydroxy-2-butanone-4-phosphate synthase (DB4PS), EC 4.1.99.12
   D-ribulose 5-phosphate(2-) → 3,4-dihydroxy-2-butanone 4-phosphate + Formate + H+  (cytosol)
   Genes: g.245259.CDS.1455 and g.245259.CDS.1455

2. riboflavin synthase (RBFSa), EC 2.5.1.9
   4-(1-D-Ribitylamino)-5-aminouracil + 3,4-dihydroxy-2-butanone 4-phosphate → 6,7-Dimethyl-8-(1-D-ribityl)lumazine + 2 H2O + phosphate  (cytosol)
   Genes: g.245259.CDS.1008

3. riboflavin synthase (RBFSb), EC 2.5.1.9
   2 6,7-Dimethyl-8-(1-D-ribityl)lumazine → 4-(1-D-Ribitylamino)-5-aminouracil + Riboflavin  (cytosol)
   Genes: g.245259.CDS.1311

4. Riboflavin Kinase (RBFK), EC 2.7.1.26
   ATP + Riboflavin → ADP + FMN + H+  (cytosol)
   Genes: g.245259.CDS.1600 and g.245259.CDS.1600

5. FMN Adenylyltransferase (FMNAT), EC 2.7.7.2
   ATP + FMN + H+ → FAD + Diphosphate  (cytosol)
   Genes: g.245259.CDS.1600 and g.245259.CDS.1600

6. FMN reductase (FMNRx), EC 1.5.1.29
   FMN + H+ + NADH → Reduced FMN + NAD+  (cytosol)
   Genes: g.245259.CDS.245 or g.245259.CDS.151

7. Ferroxidase (FERO), EC 1.16.3.1
   4 Fe2+ + 4 H+ + O2 → 4 Fe3+ + 2 H2O  (cytosol)
   Genes: g.245259.CDS.397

8. GTP cyclohydrolase II (GTPCII), EC 3.5.4.25
   GTP + 3 H2O → 2,5-Diamino-6-hydroxy-4-(5-phosphoribosylamino)-pyrimidine + Formate + 2 H+ + Diphosphate  (cytosol)
   Genes: g.245259.CDS.1455

9. diaminohydroxyphosphoribosylaminopyrimidine deaminase (DHPPDA), EC 3.5.4.26
   2,5-Diamino-6-hydroxy-4-(5-phosphoribosylamino)-pyrimidine + H2O + H+ → 5-Amino-6-(5-phosphoribosylamino)uracil + Ammonium  (cytosol)
   Genes: g.245259.CDS.1693 and g.245259.CDS.1693

10. 5-amino-6-(5-phosphoribosylamino)uracil reductase (APRAUR), EC 1.1.1.193
   5-Amino-6-(5-phosphoribosylamino)uracil + H+ + NADPH → 5-Amino-6-(5-phosphoribitylamino)uracil + NADP+  (cytosol)
   Genes: g.245259.CDS.1693 or g.245259.CDS.1693

11. pyrimidine phosphatase (PMDPHT), EC 3.1.3.-
   5-Amino-6-(5-phosphoribitylamino)uracil + H2O → 4-(1-D-Ribitylamino)-5-aminouracil + phosphate  (cytosol)

12. GTP diphosphokinase (GTPDPK), EC 2.7.6.5
   ATP + GTP → AMP + Guanosine 3-diphosphate 5-triphosphate + H+  (cytosol)
   Genes: g.245259.CDS.1157 or (g.245259.CDS.902 or g.245259.CDS.1794)